CDP-diacylglycerol biosynthesis in Coniosporium apollinis CBS 100218

Class: Phospholipid metabolism. Proteins placed by automatic annotation (unreviewed entries).

Sub-pathway: CDP-diacylglycerol from sn-glycerol 3-phosphate
Step 3 of 3: phosphatidate cytidylyltransferase (EC 2.7.7.41). Genes: W97_02868 (R7YNZ9)
  a 1,2-diacyl-sn-glycero-3-phosphate + CTP + H(+) = a CDP-1,2-diacyl-sn-glycerol + diphosphate [RHEA:16229]

Not placed at a step:
Other members. Genes: W97_07834 (R7Z3U1)
